A KEGG organism pathway
Organism: Sporosarcina oncorhynchi (Prokaryotes > Bacteria > Bacilli > Sporosarcina)
Projected from a reference pathway through KEGG orthologs, so not all of it need apply to this organism.

Reaction sequence 1
Step 1: Pyruvate + Thiamin diphosphate => 2-(alpha-Hydroxyethyl)thiamine diphosphate. Pyruvate + Thiamin diphosphate <=> 2-(alpha-Hydroxyethyl)thiamine diphosphate + CO2 (R00014, EC 1.2.4.1). Catalysed by pyruvate dehydrogenase E1 component subunit alpha: pdhA (QWT69_09840); pyruvate dehydrogenase E1 component subunit beta: QWT69_09835.
Step 2: 2-(alpha-Hydroxyethyl)thiamine diphosphate + Enzyme N6-(lipoyl)lysine <=> [Dihydrolipoyllysine-residue acetyltransferase] S-acetyldihydrolipoyllysine + Thiamin diphosphate (R03270, EC 1.2.4.1). Catalysed by pyruvate dehydrogenase E1 component subunit alpha: pdhA; pyruvate dehydrogenase E1 component subunit beta: QWT69_09835.
Step 3: [Dihydrolipoyllysine-residue acetyltransferase] S-acetyldihydrolipoyllysine <=> Acetyl-CoA + Enzyme N6-(dihydrolipoyl)lysine. Acetyl-CoA + Enzyme N6-(dihydrolipoyl)lysine <=> CoA + [Dihydrolipoyllysine-residue acetyltransferase] S-acetyldihydrolipoyllysine (R02569, EC 2.3.1.12). Catalysed by pyruvate dehydrogenase E2 component (dihydrolipoyllysine-residue acetyltransferase): QWT69_09830.
  Alternative to steps 1-3: Pyruvate => Acetyl-CoA. Pyruvate + CoA + NAD+ <=> Acetyl-CoA + CO2 + NADH + H+ (R00209, EC 1.2.1.104). Catalysed by pyruvate dehydrogenase E1 component subunit alpha: pdhA; pyruvate dehydrogenase E1 component subunit beta: QWT69_09835; dihydrolipoyl dehydrogenase: lpdA (QWT69_07305), lpdA (QWT69_09825), QWT69_13610; pyruvate dehydrogenase E2 component (dihydrolipoyllysine-residue acetyltransferase): QWT69_09830.
Step 4: Enzyme N6-(dihydrolipoyl)lysine <=> Enzyme N6-(lipoyl)lysine. Enzyme N6-(dihydrolipoyl)lysine + NAD+ <=> Enzyme N6-(lipoyl)lysine + NADH + H+ (R07618, EC 1.8.1.4). Catalysed by dihydrolipoyl dehydrogenase: lpdA, QWT69_13610.

Further reactions
  Oxaloacetate <=> (S)-Malate. (S)-Malate + NAD+ <=> Oxaloacetate + NADH + H+ (R00342, EC 1.1.1.37). Catalysed by malate dehydrogenase: mdh (QWT69_05705).
  Phosphoenolpyruvate => Pyruvate. ATP + Pyruvate <=> ADP + Phosphoenolpyruvate (R00200, EC 2.7.1.40). Catalysed by pyruvate kinase: pyk (QWT69_05680).
  Acetate <=> Acetyl adenylate. ATP + Acetate <=> Diphosphate + Acetyl adenylate (R00316, EC 6.2.1.1). Catalysed by acetyl-CoA synthetase: acsA (QWT69_05495), QWT69_05575.
  Acetyl adenylate <=> Acetyl-CoA. Acetyl adenylate + CoA <=> AMP + Acetyl-CoA (R00236, EC 6.2.1.1). Catalysed by acetyl-CoA synthetase: acsA, QWT69_05575.
  Acetyl-CoA => Acetoacetyl-CoA. 2 Acetyl-CoA <=> CoA + Acetoacetyl-CoA (R00238, EC 2.3.1.9). Catalysed by acetyl-CoA C-acetyltransferase: QWT69_02270, QWT69_08675.
  Acetyl-CoA => (S)-Malate. (S)-Malate + CoA <=> Acetyl-CoA + H2O + Glyoxylate (R00472, EC 2.3.3.9). Catalysed by malate synthase: aceB (QWT69_03950).
  (S)-Malate <=> Pyruvate. (S)-Malate + NAD+ <=> Pyruvate + CO2 + NADH + H+ (R00214, EC 1.1.1.38). Catalysed by malate dehydrogenase (oxaloacetate-decarboxylating): QWT69_04960, QWT69_10545.
  Pyruvate => Oxaloacetate. ATP + Pyruvate + HCO3- <=> ADP + Orthophosphate + Oxaloacetate (R00344, EC 6.4.1.1). Catalysed by pyruvate carboxylase: pyc (QWT69_09755).
  Acetate <=> Acetyl-CoA. Succinyl-CoA + Acetate <=> Acetyl-CoA + Succinate (R10343, EC 2.8.3.18). Catalysed by succinyl-CoA:acetate CoA-transferase: QWT69_16745.
  Acetyl-CoA => Malonyl-CoA. ATP + Acetyl-CoA + HCO3- <=> ADP + Orthophosphate + Malonyl-CoA (R00742, EC 6.4.1.2). Catalysed by acetyl-CoA carboxylase, biotin carboxylase subunit: accC (QWT69_07205), QWT69_09620; acetyl-CoA carboxylase carboxyl transferase subunit alpha: QWT69_05670; acetyl-CoA carboxylase carboxyl transferase subunit beta: accD (QWT69_05665); acetyl-CoA carboxylase biotin carboxyl carrier protein: accB (QWT69_07200), QWT69_09615.
  Acetyl-CoA => alpha-Isopropylmalate. alpha-Isopropylmalate + CoA <=> Acetyl-CoA + 3-Methyl-2-oxobutanoic acid + H2O (R01213, EC 2.3.3.13). Catalysed by 2-isopropylmalate synthase: QWT69_03880.
  Oxaloacetate <=> Phosphoenolpyruvate. ATP + Oxaloacetate <=> ADP + Phosphoenolpyruvate + CO2 (R00341, EC 4.1.1.49). Catalysed by phosphoenolpyruvate carboxykinase (ATP): pckA (QWT69_10520).
  Phosphoenolpyruvate => Pyruvate. Nucleoside triphosphate + Pyruvate <=> NDP + Phosphoenolpyruvate (R02320, EC 2.7.1.40). Catalysed by pyruvate kinase: pyk.
  (S)-Malate <=> Fumarate. (S)-Malate <=> Fumarate + H2O (R01082, EC 4.2.1.2). Catalysed by fumarate hydratase, class I: QWT69_12105; fumarate hydratase, class II: fumC (QWT69_15095).
  (S)-Malate <=> Oxaloacetate. (S)-Malate + FAD <=> Oxaloacetate + FADH2 (R01257, EC 1.1.5.4). Catalysed by malate dehydrogenase (quinone): QWT69_17025.
  Acetaldehyde <=> Acetate. Acetaldehyde + NAD+ + H2O <=> Acetate + NADH + H+ (R00710, EC 1.2.1.3). Catalysed by aldehyde dehydrogenase (NAD+): QWT69_03125, QWT69_13680.
  Acetaldehyde <=> Acetate. Acetaldehyde + NADP+ + H2O <=> Acetate + NADPH + H+ (R00711, EC 1.2.1.-). Catalysed by aldehyde dehydrogenase: QWT69_16055.
  (R)-S-Lactoylglutathione => (R)-Lactate. (R)-S-Lactoylglutathione + H2O <=> Glutathione + (R)-Lactate (R01736, EC 3.1.2.6). Catalysed by hydroxyacylglutathione hydrolase: QWT69_07055.
  Methylglyoxal <=> (S)-Lactaldehyde. (S)-Lactaldehyde + NADP+ <=> Methylglyoxal + NADPH + H+ (R02260, EC 1.1.1.283). Catalysed by methylglyoxal/glyoxal reductase: QWT69_11865.

Other genes on the map
  QWT69_02945: D-glycerate dehydrogenase [K00090; EC 1.1.1.79, 1.1.1.81, 1.1.1.215]
  QWT69_04620: fumarylacetoacetate hydrolase family protein [K29029; EC 5.3.2.2]

Compounds on the reference map, across all species
Pyruvate; Acetyl-CoA; Acetate; Oxaloacetate; Succinate; Formate; Thiamin diphosphate; Phosphoenolpyruvate; Malonyl-CoA; Acetaldehyde; Fumarate; (S)-Malate; (S)-Lactate; Acetyl phosphate; (R)-Lactate; Acetoacetyl-CoA; (S)-Lactaldehyde; Ethanol; Methylglyoxal; (R)-Lactaldehyde; (R)-2-Hydroxybutane-1,2,4-tricarboxylate; (R)-2-Ethylmalate; alpha-Isopropylmalate; Acetylenedicarboxylate; (R)-S-Lactoylglutathione; 2-Hydroxyethylenedicarboxylate; 2-(alpha-Hydroxyethyl)thiamine diphosphate; Acetyl adenylate; 2-Propylmalate; Enzyme N6-(lipoyl)lysine; Enzyme N6-(dihydrolipoyl)lysine; [Dihydrolipoyllysine-residue acetyltransferase] S-acetyldihydrolipoyllysine

Name of this pathway: Pyruvate metabolism - Sporosarcina oncorhynchi
KEGG pathway sow00620
Class: Metabolism > Carbohydrate metabolism

Modules complete in this genome
  Pyruvate oxidation, pyruvate => acetyl-CoA (M00307)

Related pathways
  Glycolysis / Gluconeogenesis; Citrate cycle (TCA cycle); Fatty acid biosynthesis; Alanine, aspartate and glutamate metabolism; Glycine, serine and threonine metabolism; Valine, leucine and isoleucine biosynthesis; Lysine biosynthesis; Glyoxylate and dicarboxylate metabolism; Propanoate metabolism; Butanoate metabolism; Nicotinate and nicotinamide metabolism
